# Coenzyme metabolism > coenzyme A biosynthesis > pantothenate biosynthesis > pantoate:beta-alanine ligase

Organism: Tarenaya hassleriana
Source: MapMan bin assignment (PLAZA 5.0)

Genes assigned to this bin (1):
- THA.LOC104802678

Identifier: 7.4.1.2
Parent bin: Coenzyme metabolism > coenzyme A biosynthesis > pantothenate biosynthesis
